Organism: Intestinibaculum porci. Proteins placed by automatic annotation (unreviewed entries).

Sub-pathway: L-valine from pyruvate
Step 1 of 4: acetolactate synthase (EC 2.2.1.6). Genes: ilvH (SG0102_05620, A0A3G9JN31), ilvB (SG0102_05680, A0A3G9JS29)
  2 pyruvate + H(+) = (2S)-2-acetolactate + CO2 [RHEA:25249]
Step 2 of 4: ketol-acid reductoisomerase (NADP(+)) (EC 1.1.1.86); ketol-acid reductoisomerase [NAD(P)(+)] (EC 1.1.1.383). Genes: ilvC (SG0102_05630, A0A3G9JRF3)
  (2R)-2,3-dihydroxy-3-methylbutanoate + NADP(+) = (2S)-2-acetolactate + NADPH + H(+) [RHEA:22068]
  (2R,3R)-2,3-dihydroxy-3-methylpentanoate + NADP(+) = (S)-2-ethyl-2-hydroxy-3-oxobutanoate + NADPH + H(+) [RHEA:13493]
Step 3 of 4: dihydroxy-acid dehydratase (EC 4.2.1.9). Genes: ilvD (SG0102_05670, A0A3G9JKW6)
  (2R)-2,3-dihydroxy-3-methylbutanoate = 3-methyl-2-oxobutanoate + H2O [RHEA:24809]
  (2R,3R)-2,3-dihydroxy-3-methylpentanoate = (S)-3-methyl-2-oxopentanoate + H2O [RHEA:27694]
Step 4 of 4: branched-chain-amino-acid transaminase (EC 2.6.1.42). Genes: ilvK (SG0102_11040, A0A3G9J505)
  L-valine + 2-oxoglutarate = 3-methyl-2-oxobutanoate + L-glutamate [RHEA:24813]
  L-leucine + 2-oxoglutarate = 4-methyl-2-oxopentanoate + L-glutamate [RHEA:18321]
  L-isoleucine + 2-oxoglutarate = (S)-3-methyl-2-oxopentanoate + L-glutamate [RHEA:24801]

Pathway: L-valine biosynthesis (amino-acid biosynthesis) in Intestinibaculum porci.
